A KEGG organism pathway
Organism: Mycolicibacterium senegalense (Prokaryotes > Bacteria > Actinomycetota > Mycolicibacterium)
Projected from a reference pathway through KEGG orthologs, so not all of it need apply to this organism.

Interactions and regulation (reference wiring, genes placed by orthology):
- Vancomycin is linked to K3U95_02375 [vanSAc] (relation type not given).
- K3U95_02375 [vanSAc] activates K3U95_02380 [vanRAc] by phosphorylation.
- K3U95_02380 [vanRAc] induces expression of K3U95_24810 [vanX] and K3U95_20230 [vanY].

Genes:
- K3U95_02375: HAMP domain-containing histidine kinase [K18351; EC 2.7.13.3]
- K3U95_02380: response regulator transcription factor [K18352]
- K3U95_24810: M15 family metallopeptidase [K08641; EC 3.4.13.22]
- K3U95_18250: D-alanine--D-alanine ligase [K01921; EC 6.3.2.4]
- alr (K3U95_07065): alanine racemase [K01775; EC 5.1.1.1]
- K3U95_15435: UDP-N-acetylmuramoyl-tripeptide--D-alanyl-D-alanine ligase [K01929; EC 6.3.2.10]
- mraY (K3U95_15430): phospho-N-acetylmuramoyl-pentapeptide-transferase [K01000; EC 2.7.8.13]
- murG (K3U95_15415): undecaprenyldiphospho-muramoylpentapeptide beta-N-acetylglucosaminyltransferase [K02563; EC 2.4.1.227]
- K3U95_20230: M15 family metallopeptidase [K07260; EC 3.4.17.14]

The pathway described above: Vancomycin resistance - Mycolicibacterium senegalense
KEGG pathway msen01502
Class: Human Diseases > Drug resistance: antimicrobial
